Organism: Zea mays CML322
Source: MaizeGDB_E2P2_CML322 E2P2 pathway table (computationally predicted pathway/genome database)

Reactions in order:
1. L-glutamate + glyoxylate <=> 2-oxoglutarate + glycine (EC 2.6.1.4)
   enzyme: glycine transaminase, encoded by Zm00025ab036160, Zm00025ab121510, Zm00025ab309560
2. glyoxylate + L-serine <=> glycine + hydroxypyruvate (EC 2.6.1.45)
   enzyme: serine--glyoxylate transaminase, encoded by Zm00025ab036160, Zm00025ab036260
3. L-threonine <=> glycine + acetaldehyde (EC 4.1.2.48, 4.1.2.5)
   enzyme: low-specificity L-threonine aldolase, encoded by Zm00025ab079720, Zm00025ab079750, Zm00025ab079770, Zm00025ab093650, Zm00025ab138060, Zm00025ab254750, Zm00025ab443650
4. L-serine + a tetrahydrofolate <=> glycine + a 5,10-methylenetetrahydrofolate + H2O (EC 2.1.2.1)
   enzyme: glycine hydroxymethyltransferase, encoded by Zm00025ab031620, Zm00025ab058070, Zm00025ab151540, Zm00025ab166420, Zm00025ab166880, Zm00025ab166890, Zm00025ab166940, Zm00025ab176250, Zm00025ab176870, Zm00025ab342310, Zm00025ab380270, Zm00025ab393080, Zm00025ab401190

Genes (24): Zm00025ab036160, Zm00025ab121510, Zm00025ab309560, Zm00025ab036260, Zm00025ab079720, Zm00025ab079750, Zm00025ab079770, Zm00025ab093650, Zm00025ab138060, Zm00025ab254750, Zm00025ab443650, Zm00025ab031620, Zm00025ab058070, Zm00025ab151540, Zm00025ab166420, Zm00025ab166880, Zm00025ab166890, Zm00025ab166940, Zm00025ab176250, Zm00025ab176870, Zm00025ab342310, Zm00025ab380270, Zm00025ab393080, Zm00025ab401190

The pathway described above is: glycine biosynthesis

Identifier: GLYSYN2-PWY
Pathway class: Glycine Biosynthesis
Linked pathways: L-threonine -> L-threonine biosynthesis; L-serine -> L-serine biosynthesis I
Evidence in the reference record: computational

Summary (from the reference record of this pathway):
In plants, glycine can be generated from at least three routes. One involves serine hydroxymethyltransferase. Serine hydroxymethyltransferase catalyzes a reversible reaction, the interconversion of serine and glycine. The reaction equilibrium slightly favors glycine production. In leaves, during photorespiration when the high concentration of glycine is produced, the reaction is driven towards serine biosynthesis. In roots and other non-photorespiratory tissues, the enzyme more likely contributes to glycine biosynthesis. The Arabidopsis genome has at least five predicted serine hydroxymethyltransferase genes. Two of them have mitochondrial targeting signals, and the other three don't have any organelle targeting signals and probably cytosolic[PMID 10806255]. However, their molecular functions and in vivo roles remain to be characterized. Another route of glycine biosynthesis is via threonine aldolase, which converts threonine to glycine and acetaldehyde. There are two genes in Arabidopsis encoding functional threonine aldolase. Knock-out mutants of THA1 have a 50-fold buildup of threonine and a 50% decrease of glycine content in seedlings. Knock-out mutants of THA2 is lethal. The THA2 mutant can be rescued by overproduction of threonine deaminase, another route of threonine degradation, indicating that over-accumulation of threonine rather than the decrease of glycine causes the lethal phenotype. It also indicates that glycine production via the threonine aldolase route is not essential in Arabidopsis[PMID 17172352]. Glycine can also be produced from glyoxylate by glyoxylate aminotransferase. There are at least two distinct types of glyoxylate aminotransferase activities in plants. One has primarily serine:glyoxylate aminotransferase activity, the other exhibits primarily glutamate:glyoxylate aminotransferase activity. In Arabidopsis, a single gene, AGT1, encodes the former enzyme, whereas two genes AOAT1 (GGAT1) and AOAT2 (GGAT2) are responsible for the later enzyme activity. Mutations of AGT1 or AOAT1 indicate that both genes are important for photorespiration in the peroxisome[PMID 11309139, 12631323].
